L-arginine biosynthesis in Lipingzhangella halophila

Class: Amino-acid biosynthesis. Proteins placed by automatic annotation (unreviewed entries).

Sub-pathway: N(2)-acetyl-L-ornithine from L-glutamate
Step 1 of 4: amino-acid N-acetyltransferase (EC 2.3.1.1); glutamate N-acetyltransferase (EC 2.3.1.35). Genes: argJ (F4561_003313, A0A7W7RIB6)
  L-glutamate + acetyl-CoA = N-acetyl-L-glutamate + CoA + H(+) [RHEA:24292]
  N(2)-acetyl-L-ornithine + L-glutamate = N-acetyl-L-glutamate + L-ornithine [RHEA:15349]
Step 2 of 4: acetylglutamate kinase (EC 2.7.2.8). Genes: argB (F4561_003312, A0A7W7RI86)
  N-acetyl-L-glutamate + ATP = N-acetyl-L-glutamyl 5-phosphate + ADP [RHEA:14629]
Step 3 of 4: N-acetyl-gamma-glutamyl-phosphate reductase (EC 1.2.1.38). Genes: argC (F4561_003314, A0A7W7RIA8)
  N-acetyl-L-glutamate 5-semialdehyde + phosphate + NADP(+) = N-acetyl-L-glutamyl 5-phosphate + NADPH + H(+) [RHEA:21588]
Step 4 of 4: acetylornithine transaminase (EC 2.6.1.11). Genes: argD (F4561_003311, A0A7W7W377)
  N(2)-acetyl-L-ornithine + 2-oxoglutarate = N-acetyl-L-glutamate 5-semialdehyde + L-glutamate [RHEA:18049]

Sub-pathway: carbamoyl phosphate from bicarbonate
Step 1 of 1: carbamoyl-phosphate synthase (glutamine-hydrolyzing) (EC 6.3.5.5). Genes: carA (F4561_001678, A0A7W7RF44)
  hydrogencarbonate + L-glutamine + 2 ATP + H2O = carbamoyl phosphate + L-glutamate + 2 ADP + phosphate + 2 H(+) [RHEA:18633]
  L-glutamine + H2O = L-glutamate + NH4(+) [RHEA:15889]
Step 1 of 1: carbamoyl-phosphate synthase (glutamine-hydrolyzing) (EC 6.3.5.5); carbamoyl-phosphate synthase (ammonia) (EC 6.3.4.16). Genes: carB (F4561_001679, A0A7W7RF51)
  hydrogencarbonate + L-glutamine + 2 ATP + H2O = carbamoyl phosphate + L-glutamate + 2 ADP + phosphate + 2 H(+) [RHEA:18633]
  hydrogencarbonate + NH4(+) + 2 ATP = carbamoyl phosphate + 2 ADP + phosphate + 2 H(+) [RHEA:18029]

Sub-pathway: L-arginine from L-ornithine and carbamoyl phosphate
Step 2 of 3: argininosuccinate synthase (EC 6.3.4.5). Genes: argG (F4561_003308, A0A7W7W3G6)
  L-citrulline + L-aspartate + ATP = 2-(N(omega)-L-arginino)succinate + AMP + diphosphate + H(+) [RHEA:10932]
Step 3 of 3: argininosuccinate lyase (EC 4.3.2.1). Genes: argH (F4561_003307, A0A7W7W2Z0)
  2-(N(omega)-L-arginino)succinate = fumarate + L-arginine [RHEA:24020]

Not placed at a step:
Other members. Genes: argR (F4561_003309, A0A7W7W449)
